A KEGG organism pathway
Organism: Kribbella flavida (Prokaryotes > Bacteria > Actinomycetota > Kribbella)
Genes are placed on KEGG's reference pathway by orthology. The organism may not use every step.

Reactions
epsilon-Caprolactone => 6-Hydroxyhexanoic acid. epsilon-Caprolactone + H2O <=> 6-Hydroxyhexanoic acid (R03751, EC 3.1.1.17). Catalysed by gluconolactonase: Kfla_1402.
Adipate semialdehyde => Adipate. Adipate semialdehyde + NADP+ + H2O <=> Adipate + NADPH + H+ (R05099, EC 1.2.1.4). Catalysed by NADP-dependent aldehyde dehydrogenase: Kfla_6632.
5-Carboxy-2-pentenoyl-CoA => (3S)-3-Hydroxyadipyl-CoA. 5-Carboxy-2-pentenoyl-CoA + H2O <=> (3S)-3-Hydroxyadipyl-CoA (R06942, EC 4.2.1.17). Catalysed by enoyl-CoA hydratase: Kfla_4929; 3-hydroxyacyl-CoA dehydrogenase / enoyl-CoA hydratase / 3-hydroxybutyryl-CoA epimerase: Kfla_3678.
(3S)-3-Hydroxyadipyl-CoA => 3-Oxoadipyl-CoA. (3S)-3-Hydroxyadipyl-CoA + NAD+ <=> 3-Oxoadipyl-CoA + NADH + H+ (R06941, EC 1.1.1.35). Catalysed by 3-hydroxyacyl-CoA dehydrogenase / enoyl-CoA hydratase / 3-hydroxybutyryl-CoA epimerase: Kfla_3678.

The pathway described above: Caprolactam degradation - Kribbella flavida
KEGG pathway kfl00930
Class: Metabolism > Xenobiotics biodegradation and metabolism
